# DNA replication - Mycoplasma struthionis
KEGG pathway mstr03030
Organism: Mycoplasma struthionis (Prokaryotes > Bacteria > Mycoplasmatota > Mycoplasma)
Genes are placed on KEGG's reference pathway by orthology. The organism may not use every step.
Only part of this genome's gene assignments is listed here.
Class: Genetic Information Processing > Replication and repair

[Genes]
dnaG (EGN60_02690): DNA primase [K02316; EC 2.7.7.101]
dnaE (EGN60_01110): DNA polymerase III subunit alpha [K02337; EC 2.7.7.7]
dnaN (EGN60_01490): DNA polymerase III subunit beta [K02338; EC 2.7.7.7]
EGN60_03150: hypothetical protein [K02341; EC 2.7.7.7]
dnaX (EGN60_03170): DNA polymerase III subunit gamma/tau [K02343; EC 2.7.7.7]
